# Quorum sensing - Hyphomonadaceae bacterium UKL13-1
KEGG pathway hbc02024
Organism: Hyphomonadaceae bacterium UKL13-1 (Prokaryotes > Bacteria > Alphaproteobacteria > unclassified Hyphomonadaceae)
Projected from a reference pathway through KEGG orthologs, so not all of it need apply to this organism.
Class: Cellular Processes > Cellular community - prokaryotes

Genes
* AEM38_07070: hypothetical protein [K03666]
* AEM38_07625: anthranilate synthase component I [K01657; EC 4.1.3.27]
* AEM38_07630: anthranilate synthase [K01658; EC 4.1.3.27]
* AEM38_05845: phospho-2-dehydro-3-deoxyheptonate aldolase [K01626; EC 2.5.1.54]
* AEM38_01035: amino acid permease [K20265]
* AEM38_10165: conjugal transfer protein TrbB [K20527; EC 7.4.2.8]
* AEM38_10160: conjugal transfer protein TrbC [K20528]
* AEM38_10155: conjugal transfer protein [K20529]
* AEM38_10145: hypothetical protein [K20266]
* AEM38_10140: hypothetical protein [K07344]
* AEM38_10135: conjugal transfer protein [K20531]
* AEM38_10130: hypothetical protein [K20532]
* AEM38_11250: hypothetical protein [K09823]
* AEM38_07335: hypothetical protein [K11752; EC 3.5.4.26, 1.1.1.193]
* AEM38_09085: membrane protein [K09936]
* AEM38_04775: peptide ABC transporter substrate-binding protein [K15580]
* AEM38_01430: hypothetical protein [K15580]
* AEM38_15045: hypothetical protein [K15580]
* oppB (AEM38_04760): oligopeptide transporter permease [K15581]
* AEM38_04765: peptide ABC transporter permease [K15582]
* AEM38_02140: ABC transporter ATP-binding protein [K10823]
* AEM38_08720: hypothetical protein [K02035]
* AEM38_13425: hypothetical protein [K03217]
* AEM38_08995: hypothetical protein [K03073]
* AEM38_07605: hypothetical protein [K03075]
* AEM38_05155: preprotein translocase subunit SecY [K03076]
* AEM38_01940: preprotein translocase subunit YajC [K03210]
* AEM38_02665: preprotein translocase subunit SecA [K03070; EC 7.4.2.8]
* AEM38_00290: cell division protein FtsY [K03110]
* AEM38_15100: hypothetical protein [K03071]
* AEM38_00315: RNA-binding protein [K03106; EC 3.6.5.4]
